L-methionine biosynthesis via salvage pathway in Tritrichomonas foetus

Class: Amino-acid biosynthesis. Proteins placed by automatic annotation (unreviewed entries).

Other members. Genes: mtnN (TRFO_02345, A0A1J4J554)
